Activation of STAT3 by cadherin engagement

Organism: Mus musculus
Source: Reactome R-MMU-9958825

Inferred computationally, by protein orthology, from the curated human pathway; names of forms and residue numbers follow that pathway's proteins.

PMID: 10458605, 15007380, 19852956, 19935869, 23541910, 16107692, 19851315, 24470979, 23244248, 19671682, 21619876, 32198236

Part of: Adherens junctions interactions
Sub-pathways:
- SRC activates STAT3 in a quantitative manner, through Cadherin-11 (CDH11), RAC1 and gp130 (IL6ST)

Steps, following the curated links (steps without a link are placed after those that make their inputs):

Reaction 1: IL6 binds IL6R-2
Inputs: IL6 + Il6ra(20-365)
Outputs: IL6:IL6R-2
Takes place in: extracellular region
Where:
  IL6:IL6R-2 = complex of IL6, Il6ra(20-365)
PMID: 16707558, 2788034
Followed by: step 2
Leads on, in another pathway, to: IL6:sIL6R binds sgp130 (in Interleukin-6 signaling)

Reaction 2: IL6:sIL6R binds to JAKs:IL6RB (gp130)
Inputs: IL6ST:JAK1, JAK2, (TYK2) [plasma membrane] + IL6:IL6R-2 [extracellular region]
Outputs: IL6:sIL6R:IL6RB:JAKs [plasma membrane]
Inhibited by: IL6:IL6R-2:IL6ST-2 [extracellular region]
Where:
  IL6ST:JAK1, JAK2, (TYK2) = complex of IL6ST, JAK1, JAK2, (TYK2)
  JAK1, JAK2, (TYK2) = any of JAK1, JAK2, TYK2
  IL6:sIL6R:IL6RB:JAKs = complex of IL6ST:JAK1, JAK2, (TYK2), IL6:IL6R-2
  IL6:IL6R-2:IL6ST-2 = complex of IL6ST-2, IL6:IL6R-2
PMID: 2261637, 16707558, 2788034
Followed by: step 5

Reaction 3: IL6 binds IL6R
Inputs: Il6ra(20-468) [plasma membrane] + IL6 [extracellular region]
Outputs: IL6:IL6R [plasma membrane]
Inhibited by: IL6R:IL6R inhibitors [plasma membrane]
Where:
  IL6:IL6R = complex of Il6ra(20-468), IL6
  IL6R:IL6R inhibitors = complex of Il6ra(20-468), IL6R inhibitors
  IL6R inhibitors = any of sarilumab (7999), satralizumab (9093), tocilizumab (6881)
PMID: 2788034
Followed by: step 4

Reaction 4: IL6:IL6R binds IL6ST:JAKs
Inputs: IL6ST:JAK1, JAK2, (TYK2) + IL6:IL6R
Outputs: IL6:IL6RA:IL6RB:JAKs
Takes place in: plasma membrane
Where:
  IL6:IL6RA:IL6RB:JAKs = complex of IL6ST:JAK1, JAK2, (TYK2), IL6:IL6R
PMID: 2788034
Followed by: step 5

Reaction 5: Assembly of hexameric IL-6 receptor
Inputs: 2 IL6 receptor trimer:JAKs
Outputs: IL6 receptor hexamer:JAKs
Takes place in: plasma membrane
Where:
  IL6 receptor trimer:JAKs = any of IL6:IL6RA:IL6RB:JAKs, IL6:sIL6R:IL6RB:JAKs
  IL6 receptor hexamer:JAKs = complex of 2 IL6 receptor trimer:JAKs
PMID: 20554759, 16741736, 12829785, 10494829, 15895091
Followed by: step 6

Reaction 6: JAK activation
Inputs: 12 ATP [cytosol] + IL6 receptor hexamer:JAKs [plasma membrane]
Outputs: 12 ADP [cytosol] + IL6 receptor hexamer:Activated JAKs [plasma membrane]
Where:
  IL6 receptor hexamer:Activated JAKs = complex of 2 IL6 receptor trimer:Activated JAKs
  IL6 receptor trimer:Activated JAKs = any of IL6:IL6RA:IL6RB:Activated JAKs, IL6:sIL6R:IL6RB:Activated JAKs
  IL6:IL6RA:IL6RB:Activated JAKs = complex of IL6RB:Activated JAKs, IL6:IL6R
  IL6RB:Activated JAKs = complex of IL6ST, Activated JAK1, JAK2, TYK2
  Activated JAK1, JAK2, TYK2 = any of p-Y1034-JAK1 (Jak1), p-Y1007-JAK2 (Jak2), p-Y1054-TYK2 (Tyk2)
  p-Y1034-JAK1 (Jak1): with O4'-phospho-L-tyrosine at 1034
  p-Y1007-JAK2 (Jak2): with O4'-phospho-L-tyrosine at 1007
  p-Y1054-TYK2 (Tyk2): with O4'-phospho-L-tyrosine at 1054
  IL6:sIL6R:IL6RB:Activated JAKs = complex of IL6:IL6R-2, IL6RB:Activated JAKs
PMID: 8134389, 8986719, 11287676, 11742534, 9382798, 18178840, 7531704, 8272873
Followed by: step 7
Leads on, in another pathway, to: CD274 N-linked glycosylation in ER (in PD-L1(CD274) glycosylation and translocation to plasma membrane); IL6-activated JAK1 phosphorylates CD274 (in PD-L1(CD274) glycosylation and translocation to plasma membrane)

Reaction 7: Phosphorylation of gp130
Inputs: 20 ATP [cytosol] + IL6 receptor hexamer:Activated JAKs [plasma membrane]
Outputs: Tyrosine phosphorylated IL6 receptor hexamer:Activated JAKs [plasma membrane] + 20 ADP [cytosol]
Where:
  Tyrosine phosphorylated IL6 receptor hexamer:Activated JAKs = complex of 2 IL6:IL6RA:Tyrosine phosphorylated IL6RB:Activated JAKs
  IL6:IL6RA:Tyrosine phosphorylated IL6RB:Activated JAKs = any of IL6:IL6RA:Tyrosine phosphorylated IL6RB:Activated JAKs, IL6:sIL6R:Tyrosine phosphorylated IL6ST:Activated JAKs
  IL6:sIL6R:Tyrosine phosphorylated IL6ST:Activated JAKs = complex of Tyrosine phosphorylated IL6ST:Activated JAKs, IL6:IL6R-2
  Tyrosine phosphorylated IL6ST:Activated JAKs = complex of Activated JAK1, JAK2, TYK2, phospho-Il6st {O4'-phospho-L-tyrosine at 767, O4'-phospho-L-tyrosine at 814, O4'-phospho-L-tyrosine at 905, O4'-phospho-L-tyrosine at 915, O4'-phospho-L-tyrosine at 759}
PMID: 8662591, 16868551, 7871433, 7812050
Followed by: step 8
Leads on, in another pathway, to: STATs bind gp130 phosphotyrosines (in Interleukin-6 signaling); SOCS3 binds IL6ST (in Interleukin-6 signaling); PTPN11 binds p-Y759-IL6ST (in Interleukin-6 signaling)

Reaction 8: Tyrosine phosphorylated IL6ST binds STAT3
Inputs: Tyrosine phosphorylated IL6 receptor hexamer:Activated JAKs [plasma membrane] + STAT3 [cytosol]
Outputs: Tyrosine phosphorylated IL6 receptor hexamer:Activated JAKs:STAT3 [plasma membrane]
Where:
  Tyrosine phosphorylated IL6 receptor hexamer:Activated JAKs:STAT3 = complex of Tyrosine phosphorylated IL6 receptor hexamer:Activated JAKs, STAT3
PMID: 8662591, 8662795
Followed by: step 9

Reaction 9: Tyrosine phosphorylation of STAT3 by IL6 receptor
Inputs: ATP [cytosol] + Tyrosine phosphorylated IL6 receptor hexamer:Activated JAKs:STAT3 [plasma membrane]
Outputs: ADP [cytosol] + Tyrosine phosphorylated IL6 receptor hexamer:Activated JAKs:p-Y705-STAT3 [plasma membrane]
Catalyst: Tyrosine phosphorylated IL6 receptor hexamer:Activated JAKs:STAT3 [plasma membrane], protein tyrosine kinase activity (active unit: Activated JAK1, JAK2, TYK2) (EC 2.7.10.2)
Where:
  Tyrosine phosphorylated IL6 receptor hexamer:Activated JAKs:p-Y705-STAT3 = complex of phospho-Stat3(1-770) {O4'-phospho-L-tyrosine at 705}, Tyrosine phosphorylated IL6 receptor hexamer:Activated JAKs
PMID: 7510216, 8626374, 8140422, 7512451
Followed by: step 10

Reaction 10: p-Y705-STAT3 dissociates from IL6 receptor
Inputs: Tyrosine phosphorylated IL6 receptor hexamer:Activated JAKs:p-Y705-STAT3 [plasma membrane]
Outputs: phospho-Stat3(1-770) {O4'-phospho-L-tyrosine at 705} [cytosol] + Tyrosine phosphorylated IL6 receptor hexamer:Activated JAKs [plasma membrane]
PMID: 8140422
Leads on, in another pathway, to: p-Y705-STAT3 dimerizes (in Interleukin-10 signaling)

Reaction 11: CDH1 forms cis-clusters
Inputs: 5 Man,Man9GlucNAc2,p-3S-CDH1:CTNNB1,JUP:CTNNA1:CTNND1
Outputs: Homotypic CDH1 cis-cluster
Takes place in: plasma membrane
Where:
  Man,Man9GlucNAc2,p-3S-CDH1:CTNNB1,JUP:CTNNA1:CTNND1 = any of Man,Man9GlucNAc2,p-3S-CDH1:JUP:CTNNA1:CTNND1, Man,Man9GlucNAc2,p-3S-CDH1:CTNNB1:CTNNA1:CTNND1
  Man,Man9GlucNAc2,p-3S-CDH1:JUP:CTNNA1:CTNND1 = complex of CTNND1, Man,Man9GlucNAc2,p-3S-CDH1:JUP:CTNNA1
  Man,Man9GlucNAc2,p-3S-CDH1:JUP:CTNNA1 = complex of CTNNA1, Man,Man9GlucNAc2,p-3S-CDH1:JUP
  Man,Man9GlucNAc2,p-3S-CDH1:JUP = complex of phospho-Man,Man9GlucNAc2,p-3S-CDH1 (Cdh1), JUP
  phospho-Man,Man9GlucNAc2,p-3S-CDH1 (Cdh1): with N4-(N-acetylamino)glucosyl-L-asparagine at 558, N4-(N-acetylamino)glucosyl-L-asparagine at 570, N4-(N-acetylamino)glucosyl-L-asparagine at 622, N4-(N-acetylamino)glucosyl-L-asparagine at 637, O-mannosyl-L-serine at 280, O-mannosyl-L-threonine at 285, O-mannosyl-L-threonine at 358, O-mannosyl-L-threonine at 470, O-mannosyl-L-threonine at 472, O-mannosyl-L-threonine at 509, O-mannosyl-L-threonine at 576, O-mannosyl-L-threonine at 578, O-mannosyl-L-threonine at 580, O-phospho-L-serine at 838, O-phospho-L-serine at 851, O-phospho-L-serine at 853
  Man,Man9GlucNAc2,p-3S-CDH1:CTNNB1:CTNNA1:CTNND1 = complex of CTNND1, Man,Man9GlucNAc2,p-3S-CDH1:CTNNB1:CTNNA1
  Man,Man9GlucNAc2,p-3S-CDH1:CTNNB1:CTNNA1 = complex of CTNNA1, Man,Man9GlucNAc2,p-3S-CDH1:CTNNB1
  Man,Man9GlucNAc2,p-3S-CDH1:CTNNB1 = complex of phospho-Man,Man9GlucNAc2,p-3S-CDH1 (Cdh1), CTNNB1
  Homotypic CDH1 cis-cluster = complex of 5 Man,Man9GlucNAc2,p-3S-CDH1:CTNNB1,JUP:CTNNA1:CTNND1
PMID: 9700170, 25600236, 38045551
Follows, from another pathway: CDH1 associates with CTNND1 (in Regulation of CDH1 Function)
Followed by: step 12

Reaction 12: CDH1-associated CTNNA1 binds F-actin
Inputs: 5 F-actin (all) [cytosol] + Homotypic CDH1 cis-cluster [plasma membrane]
Outputs: Homotypic CDH1 cis-cluster:F-actin [plasma membrane]
Where:
  Homotypic CDH1 cis-cluster:F-actin = complex of 5 F-actin (all), Homotypic CDH1 cis-cluster
PMID: 9700171, 25600236, 38045551, 38969637
Followed by: step 13, step 14

Reaction 13: CDH1-associated CTNNA1 binds VCL
Inputs: 5 VCL(1-1134) [cytosol] + Homotypic CDH1 cis-cluster:F-actin [plasma membrane]
Outputs: Homotypic CDH1 cis-cluster:F-actin:VCL [plasma membrane]
Where:
  Homotypic CDH1 cis-cluster:F-actin:VCL = complex of 5 VCL(1-1134), Homotypic CDH1 cis-cluster:F-actin
PMID: 9700171, 38377188, 38969637, 38045551, 27992406
Followed by: step 14

Reaction 14: CDH1 forms homotypic trans-dimers
Inputs: Homotypic CDH1 cis-cluster:F-actin:VCL [plasma membrane] + trans-homotypic CDH1 cluster:F-actin:VCL [plasma membrane] + 120 Ca2+ [extracellular region]
Outputs: Homotypic CDH1 trans-dimer cluster [plasma membrane]
Where:
  trans-homotypic CDH1 cluster:F-actin:VCL = complex of 5 F-actin (all), 5 Man,Man9GlucNAc2,p-3S-CDH1:CTNNB1,JUP:CTNNA1:CTNND1, 5 VCL(1-1134)
  Homotypic CDH1 trans-dimer cluster = complex of 5 Homotypic CDH1 trans-dimer
  Homotypic CDH1 trans-dimer = complex of 2 Man,Man9GlucNAc2,p-3S-CDH1:CTNNB1,JUP:CTNNA1:CTNND1:F-actin:VCL, 24 Ca2+
  Man,Man9GlucNAc2,p-3S-CDH1:CTNNB1,JUP:CTNNA1:CTNND1:F-actin:VCL = complex of F-actin (all), Man,Man9GlucNAc2,p-3S-CDH1:CTNNB1,JUP:CTNNA1:CTNND1, VCL(1-1134)
PMID: 9700170, 9201910, 25600236, 8598933, 38045551

Reaction 15: Cell-to-cell contact through homophilic cadherin interactions inhibits RAC1/CDC42 ubiquitination
Inputs: RAC1:GTP,(CDC42:GTP) [plasma membrane] + 3 ubiquitin [cytosol]
Outputs: Ub-RAC1:GTP,(Ub-CDC42:GTP) [plasma membrane]
Catalyst: RAC1,(CDC42) Ubiquitin Ligase [cytosol], ubiquitin-protein transferase activity (active unit: RAC1,(CDC42) Ubiquitin Ligase) (EC 6.3.2.19)
Inhibited by: Engaged CDH1,(CDH11) [plasma membrane]
Where:
  RAC1:GTP,(CDC42:GTP) = any of Rac1:GTP, Cdc42:GTP
  Rac1:GTP = complex of GTP, Rac1
  Cdc42:GTP = complex of GTP, Cdc42
  ubiquitin = any of Ubiquitin (Uba52), Ubiquitin (Ubb 1), Ubiquitin (Pps27a) (Rps27a), Rps27a(77-152), Ubiquitin (Ubc 1), Ubiquitin (Ubc 2), Ubiquitin (Ubc 3), Ubiquitin related 1 (Ubc r1), Ubiquitin (Ubc 4), Ubiquitin (Ubc 5), Ubiquitin (Ubc 6), Ubiquitin (Ubc 7), Ubiquitin (Ubc 8)
  Ub-RAC1:GTP,(Ub-CDC42:GTP) = any of Ub-RAC1:GTP, Ub-CDC42:GTP
  Ub-RAC1:GTP = complex of Ub-RAC1 (Rac1), GTP
  Ub-RAC1 (Rac1): with ubiquitinylated lysine
  Ub-CDC42:GTP = complex of Ub-CDC42 (Cdc42), GTP
  Ub-CDC42 (Cdc42): with ubiquitinylated lysine
  RAC1,(CDC42) Ubiquitin Ligase = any of (RAC1 E3 ubiquitin ligases), (CDC42 E3 ubiquitin ligases)
  (RAC1 E3 ubiquitin ligases) = any of XIAP, BIRC2, HACE1, RNF19B
  (CDC42 E3 ubiquitin ligases) = any of XIAP, TRAF7
  Engaged CDH1,(CDH11) = any of Homotypic CDH1 trans-dimer cluster, Homotypic CDH11 trans dimer
  Homotypic CDH11 trans dimer = complex of 2 CDH11:CTNDD1:CTNNB1/JUP:CTNNA1, 24 Ca2+
  CDH11:CTNDD1:CTNNB1/JUP:CTNNA1 = any of CDH11:CTNND1:CTNNB1:CTNNA1, CDH11:CTNND1:JUP:CTNNA1
  CDH11:CTNND1:CTNNB1:CTNNA1 = complex of Ctnna1, CDH11:CTNND1:CTNNB1
  CDH11:CTNND1:CTNNB1 = complex of CTNND1, Cdh11(54-796), CTNNB1
  CDH11:CTNND1:JUP:CTNNA1 = complex of CDH11:CTNND1:JUP, Ctnna1
  CDH11:CTNND1:JUP = complex of CTNND1, Cdh11(54-796), Jup
PMID: 16481404, 19852956, 22036506, 22614015, 26279033, 28317937, 19671682, 35858925, 34215617, 15254018, 23512198, 28661476, 22117219, 37485351, 24470018, 25659579, 24276241

Reaction 16: RAC1, CDC42 activate NFκB
Inputs: NFKB1(1-433):RELA [cytosol]
Outputs: NFKB1(1-433):RELA [nucleoplasm]
Activators (+): RAC1:GTP,(CDC42:GTP) [plasma membrane]
Where:
  NFKB1(1-433):RELA = complex of RELA, NFKB1(1-433)
PMID: 23665120, 24683532, 15378016, 32178475, 27109029, 28234980, 18565826, 20204677

Participating genes (sub-pathways included) (40): 6881, 7999, 9093, Birc2, Cbll1, Cdc42, Cdh1, Cdh11, Ctnna1, Ctnnb1, Ctnnd1, Ctsb, Ctsl, Ctss, Dock1, Elmo1, Farp2, Hace1, Il6, Il6ra, Il6st, Jak1, Jak2, Jup, Nfkb1, Rac1, Rela, Rnf19b, Rps27a, Src, Stat3, Tiam1, Traf7, Tyk2, Uba52, Ubb, Ubc, Vav2, Vcl, Xiap